Pathway: Base excision repair - Cardiobacterium hominis
KEGG pathway chj03410
Organism: Cardiobacterium hominis (Prokaryotes > Bacteria > other Gammaproteobacteria > Cardiobacterium)
The steps and any description are KEGG's general ones. This genome's genes are matched to them by orthology.
Only part of this genome's gene assignments is listed here.
Class: Genetic Information Processing > Replication and repair

[Genes]
- exoA (NCTC10426_00121): exodeoxyribonuclease III [K01142; EC 3.1.11.2]
- xthA_1 (NCTC10426_01263): exodeoxyribonuclease III [K01142; EC 3.1.11.2]
- xthA_2 (NCTC10426_02208): exodeoxyribonuclease III [K01142; EC 3.1.11.2]
- tag (NCTC10426_01502): DNA-3-methyladenine glycosylase I [K01246; EC 3.2.2.20]
- ligA_2 (NCTC10426_00363): DNA ligase (NAD+) [K01972; EC 6.5.1.2]
- polA (NCTC10426_00689): DNA polymerase I [K02335; EC 2.7.7.7]
- mutY (NCTC10426_01333): A/G-specific adenine glycosylase [K03575; EC 3.2.2.31]
- ung (NCTC10426_00856): uracil-DNA glycosylase [K03648; EC 3.2.2.27]
- recJ (NCTC10426_01830): single-stranded-DNA-specific exonuclease [K07462; EC 3.1.-.-]
- mutM (NCTC10426_01315): formamidopyrimidine-DNA glycosylase [K10563; EC 3.2.2.23, 4.2.99.18]
- nth (NCTC10426_02394): endonuclease III [K10773; EC 3.2.2.-, 4.2.99.18]
